2-deoxy-D-ribose 1-phosphate degradation in Streptococcus sinensis

Class: Carbohydrate degradation. Proteins placed by automatic annotation (unreviewed entries).

Sub-pathway: D-glyceraldehyde 3-phosphate and acetaldehyde from 2-deoxy-alpha-D-ribose 1-phosphate
Step 2 of 2: deoxyribose-phosphate aldolase (EC 4.1.2.4). Genes: deoC (SSIN_1362, A0A0A0DIT6)
  2-deoxy-D-ribose 5-phosphate = D-glyceraldehyde 3-phosphate + acetaldehyde [RHEA:12821]
